3-deoxy-D-manno-octulosonate biosynthesis in Fusobacterium gonidiaformans 3-1-5R

Class: Carbohydrate biosynthesis. Proteins placed by automatic annotation (unreviewed entries).

Sub-pathway: 3-deoxy-D-manno-octulosonate from D-ribulose 5-phosphate
Step 2 of 3: 3-deoxy-8-phosphooctulonate synthase (EC 2.5.1.55). Genes: kdsA (FSBG_01842, E5BIM2)
  D-arabinose 5-phosphate + phosphoenolpyruvate + H2O = 3-deoxy-alpha-D-manno-2-octulosonate-8-phosphate + phosphate [RHEA:14053]
